L-tryptophan biosynthesis in Thermosulfuriphilus ammonigenes

Class: Amino-acid biosynthesis. Proteins placed by automatic annotation (unreviewed entries).

Sub-pathway: L-tryptophan from chorismate
Step 1 of 5: anthranilate synthase (EC 4.1.3.27). Genes: trpE (G4V39_08675, A0A6G7PXU3)
  chorismate + L-glutamine = anthranilate + pyruvate + L-glutamate + H(+) [RHEA:21732]
Step 2 of 5: anthranilate phosphoribosyltransferase (EC 2.4.2.18). Genes: trpD (G4V39_06295, A0A6G7PWG4)
  N-(5-phospho-beta-D-ribosyl)anthranilate + diphosphate = 5-phospho-alpha-D-ribose 1-diphosphate + anthranilate [RHEA:11768]
Step 3 of 5: phosphoribosylanthranilate isomerase (EC 5.3.1.24). Genes: trpF (G4V39_06075, A0A6G7PVZ2)
  N-(5-phospho-beta-D-ribosyl)anthranilate = 1-(2-carboxyphenylamino)-1-deoxy-D-ribulose 5-phosphate [RHEA:21540]
Step 4 of 5: indole-3-glycerol-phosphate synthase (EC 4.1.1.48). Genes: trpC (G4V39_05020, A0A6G7PVX8)
  1-(2-carboxyphenylamino)-1-deoxy-D-ribulose 5-phosphate + H(+) = (1S,2R)-1-C-(indol-3-yl)glycerol 3-phosphate + CO2 + H2O [RHEA:23476]
Step 5 of 5: tryptophan synthase (EC 4.2.1.20). Genes: trpA (G4V39_04325, A0A6G7PV66), trpB (G4V39_04320, A0A6G7PVK8), trpB (G4V39_06390, A0A6G7PW50)
  (1S,2R)-1-C-(indol-3-yl)glycerol 3-phosphate + L-serine = D-glyceraldehyde 3-phosphate + L-tryptophan + H2O [RHEA:10532]
